RNA degradation - Chryseobacterium gambrini
KEGG pathway cgam03018
Organism: Chryseobacterium gambrini (Prokaryotes > Bacteria > Bacteroidota > Chryseobacterium)
Genes are placed on KEGG's reference pathway by orthology. The organism may not use every step.
Only part of this genome's gene assignments is listed here.
Class: Genetic Information Processing > Folding, sorting and degradation

[Genes]
  pfkA (PFY09_09215): 6-phosphofructokinase 1 [K00850; EC 2.7.1.11]
  ppk1 (PFY09_07400): polyphosphate kinase [K00937; EC 2.7.4.1]
  eno (PFY09_15265): enolase 1/2/3 [K01689; EC 4.2.1.11]
  rho (PFY09_14345): transcription termination factor Rho [K03628]
  groL (PFY09_09460): chaperonin GroEL [K04077; EC 5.6.1.7]
  PFY09_19050: DEAD/DEAH box helicase [K05592; EC 5.6.2.7]
  PFY09_19000: DEAD/DEAH box helicase [K11927; EC 5.6.2.7]
  rnr (PFY09_12905): ribonuclease R [K12573; EC 3.1.13.1]
  rny (PFY09_20680): ribonucrease Y [K18682; EC 3.1.-.-]
